Glycolysis / Gluconeogenesis in Vibrio natriegens NBRC 15636 = ATCC 14048 = DSM 759
Subsystem of modelc (27410/27410-group-assigment-12), a genome-scale metabolic model of Vibrio natriegens NBRC 15636 = ATCC 14048 = DSM 759. It holds 24 reactions and 40 genes.
The model file names no subsystems; reactions are grouped by the subsystem or pathway that their identifiers have in BiGG, VMH, KEGG or MetaCyc, so a group may be only a fragment of its pathway.

reaction | equation | compartment | EC | gene rule | PMID
Alcohol dehydrogenase (ethanol, NADP) | Ethanol + NADP+ <-> Acetaldehyde + H+ + NADPH | cytosol | 1.1.1.1, 1.1.1.184, 1.1.1.2 | WP_014234726.1 or WP_020335219.1 | -
Enolase | D-Glycerate 2-phosphate <-> H2O + Phosphoenolpyruvate | cytosol | 4.2.1.11 | WP_014232985.1 | -
Pyruvate kinase | ADP + H+ + Phosphoenolpyruvate -> ATP + Pyruvate | cytosol | 2.7.1.40 | WP_014230734.1 or WP_014232490.1 or WP_020335623.1 | -
L-lactate dehydrogenase | L-Lactate + NAD+ <-> H+ + NADH + Pyruvate | cytosol | 1.1.1.27 | WP_014233519.1 | -
Pyruvate dehydrogenase | CoA + NAD+ + Pyruvate -> Acetyl-CoA + CO2 + NADH | cytosol | 2.3.1.12 | WP_020336079.1 or (WP_014232944.1 and WP_014232946.1) or (WP_014234327.1 and WP_020334966.1) or (WP_020334975.1 and WP_020334977.1) or (WP_014232944.1 and WP_014232946.1 and WP_020333942.1) | -
Phosphoenolpyruvate synthase | ATP + H2O + Pyruvate -> AMP + 2 H+ + Phosphoenolpyruvate + Phosphate | cytosol | 2.7.9.2 | WP_020334436.1 or WP_020334978.1 | -
Glycine-cleavage complex | NAD+ + Dihydrolipolprotein -> H+ + NADH + Lipoylprotein | cytosol | 1.8.1.4 | WP_020336079.1 | -
Phosphoglycerate mutase | D-Glycerate 2-phosphate <-> 3-Phospho-D-glycerate | cytosol | 5.4.2.12 | WP_014233217.1 or WP_020334227.1 | -
Phosphoglycerate kinase | 3-Phospho-D-glycerate + ATP <-> 3-Phospho-D-glyceroyl phosphate + ADP | cytosol | 2.7.2.3 | WP_014233019.1 | -
Glyceraldehyde-3-phosphate dehydrogenase | Glyceraldehyde 3-phosphate + NAD+ + Phosphate <-> 3-Phospho-D-glyceroyl phosphate + H+ + NADH | cytosol | 1.2.1.59 | WP_014232584.1 or WP_020334051.1 or WP_020334141.1 | -
Glyceraldehyde-3-phosphate dehydrogenase (NAD(P)+) (phosphorylating) | 3-Phospho-D-glyceroyl phosphate + H+ + NADPH -> Glyceraldehyde 3-phosphate + NADP+ + Phosphate | cytosol | 1.2.1.59 | WP_020334051.1 | -
Fructose-bisphosphate aldolase | D-Fructose 1,6-bisphosphate <-> Dihydroxyacetone phosphate + Glyceraldehyde 3-phosphate | cytosol | 4.1.2.13 | WP_014233018.1 | -
Triose-phosphate isomerase | Dihydroxyacetone phosphate <-> Glyceraldehyde 3-phosphate | cytosol | 5.3.1.1 | WP_020335791.1 | -
Fructose-bisphosphatase | D-Fructose 1,6-bisphosphate + H2O -> D-Fructose 6-phosphate + Phosphate | cytosol | 3.1.3.11 | WP_020335825.1 or WP_024372772.1 | -
Phosphofructokinase | ATP + D-Fructose 6-phosphate -> ADP + D-Fructose 1,6-bisphosphate + H+ | cytosol | 2.7.1.11 | WP_014233238.1 | -
Glucose-6-phosphate isomerase | D-Glucose 6-phosphate <-> D-Fructose 6-phosphate | cytosol | 5.3.1.9 | WP_020334604.1 | -
Glucose-6-phosphate phosphatase | D-Glucose 6-phosphate + H2O -> D-Glucose + Phosphate | cytosol | 3.1.3.9 | WP_020335081.1 | -
Hexokinase (D-glucose:ATP) | ATP + D-Glucose -> ADP + D-Glucose 6-phosphate + H+ | cytosol | 2.7.1.2 | WP_014232474.1 or WP_020333369.1 or WP_020335259.1 | -
1,4-alpha-glucan branching enzyme (glycogen -> bglycogen) | Glycogen -> Branching glycogen | cytosol | 2.4.1.18 | WP_020333473.1 | -
Glycogen phosphorylase | Branching glycogen + Phosphate -> D-Glucose 1-phosphate | cytosol | 2.4.1.1 | WP_020333475.1 | -
Glucose-1-phosphate adenylyltransferase | ATP + D-Glucose 1-phosphate + H+ -> ADPglucose + Diphosphate | cytosol | 2.7.7.27 | WP_014231328.1 or WP_020334926.1 | -
Glycogen synthase (ADPGlc) | ADPglucose -> ADP + Glycogen + H+ | cytosol | 2.4.1.21 | WP_020332873.1 or WP_020335723.1 | -
Glycogen phosphorylase | Glycogen + Phosphate -> D-Glucose 1-phosphate | cytosol | - | WP_020333473.1 or WP_020333475.1 | -
Glycogen debranching enzyme (bglycogen -> glycogen) | Branching glycogen -> Glycogen | cytosol | 2.4.1.18 | WP_020333485.1 | -

Genes: WP_014234726.1, WP_020335219.1, WP_014232985.1, WP_014233018.1, WP_020335825.1, WP_024372772.1, WP_020335081.1, WP_014232584.1, WP_020334051.1, WP_020334141.1, WP_020336079.1, WP_020333473.1, WP_020333475.1, WP_020332873.1, WP_020335723.1, WP_020333485.1, WP_014231328.1, WP_020334926.1, WP_014232474.1, WP_020333369.1, WP_020335259.1, WP_014233519.1, WP_014232944.1, WP_014232946.1, WP_014234327.1, WP_020334966.1, WP_020334975.1, WP_020334977.1, WP_020333942.1, WP_014233238.1, WP_020334604.1, WP_014233019.1, WP_014233217.1, WP_020334227.1, WP_020334436.1, WP_020334978.1, WP_014230734.1, WP_014232490.1, WP_020335623.1, WP_020335791.1